[NiFe] hydrogenase maturation in Desulfotignum phosphitoxidans DSM 13687

Class: Protein modification. Proteins placed by automatic annotation (unreviewed entries).

Member. Genes: hypF (Dpo_12c01150, S0G0W2)
  C-terminal L-cysteinyl-[HypE protein] + carbamoyl phosphate + ATP + H2O = C-terminal S-carboxamide-L-cysteinyl-[HypE protein] + AMP + phosphate + diphosphate + H(+) [RHEA:55636]
